Pathway: Mineral absorption - Eulemur rufifrons (Bennett's brown lemur)
KEGG pathway eruf04978
Organism: Eulemur rufifrons (Bennett's brown lemur) (Eukaryotes > Animals > Mammals > Primates)
Derived from the reference map by orthology, which does not show that the pathway is active here.
Only part of this genome's gene assignments is listed here.
Class: Organismal Systems > Digestive system

Interactions and regulation (reference wiring, genes placed by orthology):
Key: -> activation, -| inhibition, => induced expression, =| repressed expression, --- binding, -+- dissociation, ..> indirect effect, -/- lost interaction, ... state change.
Calcitriol --- VDR
VDR => TRPV6; ATP2B4 group (ATP2B4, ATP2B3, ATP2B2, ATP2B1); SLC8A2/SLC8A3/SLC8A1
SLC40A1/138376789 [SLC40A1] --- HEPH/HEPHL1

Genes:
HMOX1 (138396630): heme oxygenase 1 [K00510; EC 1.14.14.18]
FXYD2 (138384784): sodium/potassium-transporting ATPase subunit gamma (FXYD domain-containing ion transport regulator 2) [K01538]
ATP1B4 (138378475): sodium/potassium-transporting ATPase subunit beta [K01540]
ATP1B3 (138386626): sodium/potassium-transporting ATPase subunit beta [K01540]
ATP1B1 (138390714): sodium/potassium-transporting ATPase subunit beta [K01540]
ATP1B2 (138392507): sodium/potassium-transporting ATPase subunit beta [K01540]
TRPV6 (138377089): transient receptor potential cation channel subfamily V member 6 [K04975]
TRPM7 (138392911): transient receptor potential cation channel subfamily M member 7 [K04982; EC 2.7.11.1]
SLC6A19 (138398092): solute carrier family 6 (neurotransmitter transporter) member 19 [K05334]
SLC8A2 (138374572): solute carrier family 8 (sodium/calcium exchanger) [K05849]
SLC8A3 (138380705): solute carrier family 8 (sodium/calcium exchanger) [K05849]
SLC8A1 (138399545): solute carrier family 8 (sodium/calcium exchanger) [K05849]
ATP2B4 (138375848): P-type Ca2+ transporter type 2B [K05850; EC 7.2.2.10]
ATP2B3 (138379125): P-type Ca2+ transporter type 2B [K05850; EC 7.2.2.10]
ATP2B2 (138393245): P-type Ca2+ transporter type 2B [K05850; EC 7.2.2.10]
ATP2B1 (138397012): P-type Ca2+ transporter type 2B [K05850; EC 7.2.2.10]
CYBRD1 (138385237): plasma membrane ascorbate-dependent reductase [K08370; EC 7.2.1.3]
VDR (138396969): vitamin D3 receptor [K08539]
SLC9A3 (138397910): solute carrier family 9 (sodium/hydrogen exchanger), member 3 [K12040]
FTL (138374715): ferritin light chain [K13625]
SLC5A1 (138401716): solute carrier family 5 (sodium/glucose cotransporter), member 1 [K14158]
SLC46A1 (138392007): MFS transporter, PCFT/HCP family, solute carrier family 46 (folate transporter), member 1 [K14613]
138376789: solute carrier family 40 (iron-regulated transporter), member 1 [K14685]
SLC40A1 (138384214): solute carrier family 40 (iron-regulated transporter), member 1 [K14685]
SLC31A1 (138388457): solute carrier family 31 (copper transporter), member 1 [K14686]
SLC26A6 (138388141): solute carrier family 26 (sulfate anion transporter), member 6 [K14704]
SLC26A9 (138375742): solute carrier family 26 (sulfate anion transporter), member 9 [K14706]
SLC39A4 (138381978): solute carrier family 39 (zinc transporter), member 4 [K14710]
HEPH (138377912): hephaestin [K14735; EC 1.16.3.1]
HEPHL1 (138383920): hephaestin [K14735; EC 1.16.3.1]
ATP7A (138377940): P-type Cu+ transporter [K17686; EC 7.2.2.8]
ATP7B (138382977): P-type Cu+ transporter [K17686; EC 7.2.2.8]
